O-Antigen repeat unit biosynthesis - Tessaracoccus palaemonis
KEGG pathway tej00542
Organism: Tessaracoccus palaemonis (Prokaryotes > Bacteria > Actinomycetota > Tessaracoccus)
Genes are placed on KEGG's reference pathway by orthology. The organism may not use every step.
Only part of this genome's gene assignments is listed here.
Class: Metabolism > Glycan biosynthesis and metabolism

[Genes]
- KDB89_06325: undecaprenyl/decaprenyl-phosphate alpha-N-acetylglucosaminyl 1-phosphate transferase [K02851; EC 2.7.8.33, 2.7.8.35]
